# Circadian rhythm - plant - Chondrus crispus (carragheen)
KEGG pathway ccp04712
Organism: Chondrus crispus (carragheen) (Eukaryotes > Plants > Red algae > Florideophyceae)
Projected from a reference pathway through KEGG orthologs, so not all of it need apply to this organism.
Only part of this genome's gene assignments is listed here.
Class: Organismal Systems > Environmental adaptation

[Genes]
  CHC_T00008756001: Casein kinase II subunit alpha-2 CKA2 [K03097; EC 2.7.11.1]
  CHC_T00005963001: hypothetical protein [K10143; EC 2.3.2.27]
  CHC_T00008502001: E3 ubiquitin-protein ligase [K10143; EC 2.3.2.27]
